L-valine biosynthesis in Flavivirga rizhaonensis

Class: Amino-acid biosynthesis. Proteins placed by automatic annotation (unreviewed entries).

Sub-pathway: L-valine from pyruvate
Step 1 of 4: acetolactate synthase (EC 2.2.1.6). Genes: ilvN (EM932_05560, A0A4S1DZB6), ilvB (EM932_05555, A0A4S1E0R3)
  2 pyruvate + H(+) = (2S)-2-acetolactate + CO2 [RHEA:25249]
Step 2 of 4: ketol-acid reductoisomerase (NADP(+)) (EC 1.1.1.86); ketol-acid reductoisomerase [NAD(P)(+)] (EC 1.1.1.383). Genes: ilvC (EM932_05565, A0A4S1DZ54)
  (2R)-2,3-dihydroxy-3-methylbutanoate + NADP(+) = (2S)-2-acetolactate + NADPH + H(+) [RHEA:22068]
  (2R,3R)-2,3-dihydroxy-3-methylpentanoate + NADP(+) = (S)-2-ethyl-2-hydroxy-3-oxobutanoate + NADPH + H(+) [RHEA:13493]
Step 3 of 4: dihydroxy-acid dehydratase (EC 4.2.1.9). Genes: ilvD (EM932_05550, A0A4S1DZ34)
  (2R)-2,3-dihydroxy-3-methylbutanoate = 3-methyl-2-oxobutanoate + H2O [RHEA:24809]
  (2R,3R)-2,3-dihydroxy-3-methylpentanoate = (S)-3-methyl-2-oxopentanoate + H2O [RHEA:27694]
Step 4 of 4: branched-chain-amino-acid transaminase (EC 2.6.1.42). Genes: EM932_08565 (A0A4S1DY05)
  L-leucine + 2-oxoglutarate = 4-methyl-2-oxopentanoate + L-glutamate [RHEA:18321]
  L-isoleucine + 2-oxoglutarate = (S)-3-methyl-2-oxopentanoate + L-glutamate [RHEA:24801]
  L-valine + 2-oxoglutarate = 3-methyl-2-oxobutanoate + L-glutamate [RHEA:24813]
